One subsystem of EMBL GEMs Dokdonella koreensis DS 123, a genome-scale metabolic model of Dokdonella koreensis DS 123: 8 reactions and 7 genes.
The model file names no subsystems; reactions are grouped by the subsystem or pathway that their identifiers have in BiGG, VMH, KEGG or MetaCyc, so a group may be only a fragment of its pathway.

1. Acetate kinase, EC 2.7.2.15
   Acetate + ATP <=> Acetyl phosphate + ADP  (cytosol)
   Genes: WP_067645655.1

2. Acetyl-CoA synthetase, EC 6.2.1.1
   Acetate + ATP + CoA => Acetyl-CoA + AMP + Diphosphate  (cytosol)
   Genes: WP_067642555.1 or WP_067650838.1

3. Aldose reductase (acetol)
   Acetol + H+ + NADPH => (S)-Propane-1,2-diol + NADP+  (cytosol)

4. Lactate racemase, EC 5.1.2.1
   L-Lactate <=> D-Lactate  (cytosol)

5. D-Lactaldehyde NAD+ oxidoreductase (glutathione-formylating)
   Reduced glutathione + D-Lactaldehyde + NAD+ <=> H+ + (R)-S-Lactoylglutathione + NADH  (cytosol)
   Genes: WP_067647149.1

6. Sodium transport out via ABC system, EC 3.6.3.15, 3.6.3.7
   ATP [cytosol] + H2O [cytosol] + Sodium [cytosol] => ADP [cytosol] + H+ [cytosol] + Phosphate [cytosol] + Sodium [extracellular space]
   Genes: WP_067651038.1 and WP_067651041.1

7. Alcohol dehydrogenase  reverse rxn  acetaldehyde   ethanol, EC 1.1.1.71
   Acetaldehyde + H+ + NADH => Ethanol + NAD+  (cytosol)
   Genes: WP_067646218.1

8. Alcohol dehydrogenase (ethanol), EC 1.1.1.71
   Ethanol + NAD+ <=> Acetaldehyde + H+ + NADH  (cytosol)
   Genes: WP_067646218.1 or WP_067647149.1

Genes: WP_067645655.1, WP_067642555.1, WP_067650838.1, WP_067646218.1, WP_067647149.1, WP_067651038.1, WP_067651041.1

Subsystem: Pyruvate metabolism